# Vancomycin resistance - Corynebacterium geronticis
KEGG pathway cgk01502
Organism: Corynebacterium geronticis (Prokaryotes > Bacteria > Actinomycetota > Corynebacterium)
Derived from the reference map by orthology, which does not show that the pathway is active here.
Class: Human Diseases > Drug resistance: antimicrobial

Genes
  ddl (CGERO_04970): D-alanine--D-alanine ligase [K01921; EC 6.3.2.4]
  alr (CGERO_08735): Alanine racemase [K01775; EC 5.1.1.1]
  murF (CGERO_07355): UDP-N-acetylmuramoyl-tripeptide--D-alanyl-D-alanine ligase [K01929; EC 6.3.2.10]
  mraY (CGERO_07350): Phospho-N-acetylmuramoyl-pentapeptide-transferase [K01000; EC 2.7.8.13]
  murG (CGERO_07335): UDP-N-acetylglucosamine--N-acetylmuramyl-(pentapeptide) pyrophosphoryl-undecaprenol N-acetylglucosamine transferase [K02563; EC 2.4.1.227]
